L-serine biosynthesis in Aphanomyces astaci

Class: Amino-acid biosynthesis. Proteins placed by automatic annotation (unreviewed entries).

Sub-pathway: L-serine from 3-phospho-D-glycerate
Step 1 of 3: phosphoglycerate dehydrogenase (EC 1.1.1.95). Genes: B5M09_011165 (A0A425D5G5)
  (2R)-3-phosphoglycerate + NAD(+) = 3-phosphooxypyruvate + NADH + H(+) [RHEA:12641]
Step 1 of 3: 2-oxoglutarate reductase (EC 1.1.1.399). Genes: B5M09_001526 (A0A397CVD1)
  (R)-2-hydroxyglutarate + NAD(+) = 2-oxoglutarate + NADH + H(+) [RHEA:49612]

Not placed at a step:
Other members. Genes: B5M09_001643 (W4HD08)
